pyrimidine deoxyribonucleosides salvage

Organism: Eutrema salsugineum
Source: EsalsugineumCyc enzyme list, placed on PMN pathways by enzyme name (computationally predicted pathway/genome database)

Identifier: PWY-7199
Pathway class: Pyrimidine Nucleotide Salvage
Part of: superpathway of pyrimidine deoxyribonucleoside salvage
Linked pathways: dTMP -> pyrimidine deoxyribonucleotide phosphorylation; dCMP -> pyrimidine deoxyribonucleotide phosphorylation
Evidence in the reference record: computational

Summary (from the reference record of this pathway):
General Background Deoxyribonucleotides are synthesised de novo at the diphosphate level through reduction of the 2’-hydroxyl group of the corresponding ribonucleotides (see pyrimidine deoxyribonucleotides de novo biosynthesis I). This reduction is mediated by the key enzyme ribonucleoside-diphosphate reductase. The de novo synthesis of ribonucleotides is very expensive, and organisms have adapted to salvage potential precursors from their environment. Since nucleotides can not be imported into the cell due to the negative charge of the phosphate groups, salvage is limited to free bases and nucleosides. Salvage is very important for many types of organisms and cells. It has been shown that in quiescent or terminally differentiated mammalian cells, resting in the G0 phase, ribonucleotide reductase is not produced due to a block during transcription and the cells rely on salvage for deoxyribonucleotides for DNA repair [PMID 3044582, 1696835]. Similarly, the salvage pathway is the sole provider of deoxyribonucleotides to be used in DNA repair or mitochondrial DNA replication in G1 cells. Studies with the plant Arabidopsis thaliana showed that uracil salvage is necessary for early development [PMID 19563437] and that uridine salvage plays a crucial role in photoassimilate allocation and partioning [PMID 21828290]. The deoxyribonucleosides enter through the cell membrane by facilitated diffusion via a low affinity, high capacity, non-concentrative nucleoside carrier protein with a wide specificity, possessed by almost all animal cells [PMID 3048401]. The next step in the salvage pathway is the phosphorylation of the nucleosides to monophosphates. Once phosphorylation occurs, the nucleotides are trapped intracellularly due to their negative charge. About This Pathway Deoxyribonucleoside kinases salvage deoxyribonucleosides by phosphorylating them at the 5' position. The key enzymes in the salvage of pyrimidine deoxyribonucleosides are thymidine kinase (EC 2.7.1.21) (which also phosphorylates deoxyuridine) and deoxycytidine kinase (EC 2.7.1.74). This salvage pathway is well characterized in bacteria [PMID 402352], mammals [PMID 7494863], and plants [PMID 22897443]. Mammalian cells contain both of these kinases. In humans deoxycytidine kinase is encoded by the DCK gene, while two isozymes, encoded by TK1 and TK2, catalyze thymidine kinase activity [PMID 6281270, 8380161]. Arabidopsis thaliana posseses two thymidine kinase genes (TK1a and TK1b), and a broad substrate range deoxynucleoside kinase encoded by a single DNK gene that can phosphorylate both 2'-deoxyuridine and 2'-deoxycytidine [PMID 22897443]. Most eubacteria also employ this salvage pathway. However, some organisms, including Escherichia coli and Salmonella enterica enterica serovar Typhi, lack the enzyme that phosphorylates deoxycytidine. The yeast Saccharomyces cerevisiae does not have any deoxyribonucleoside kinases, and thus does not possess this pathway. In addition to these two kinases, the pathway also shows how 2'-deoxycytidine can be salvaged for the synthesis of deoxythymidine nucleotides. This is enabled by deamination to 2'-deoxyuridine, followed by phosphorylation by thymidine kinase to form dUMP. The latter can be converted directly to dTMP by the action of thymidylate synthase (EC 2.1.1.45).

Reactions in order:
1. H+ + H2O + 2'-deoxycytidine => 2'-deoxyuridine + ammonium (EC 3.5.4.5; CYTIDEAM-RXN)
   enzyme: deoxycytidine deaminase, encoded by THHALV10026995M.G, THHALV10002058M.G, THHALV10023108M.G
2. 2'-deoxyuridine + ATP => H+ + dUMP + ADP (EC 2.7.1.145, 2.7.1.21; DURIDKI-RXN)
   no enzyme is linked to this step in the database
3. a 5,10-methylenetetrahydrofolate + dUMP => dTMP + a 7,8-dihydrofolate (EC 2.1.1.45; THYMIDYLATESYN-RXN)
   enzyme: thymidylate synthase, encoded by THHALV10022646M.G, THHALV10024973M.G, THHALV10000156M.G
4. thymidine + ATP => H+ + dTMP + ADP (EC 2.7.1.145, 2.7.1.21; THYKI-RXN)
   enzyme: thymidine kinase, encoded by THHALV10013314M.G, THHALV10000569M.G, THHALV10000721M.G, THHALV10004067M.G, THHALV10004073M.G, THHALV10021422M.G, THHALV10004071M.G, THHALV10004070M.G, THHALV10004078M.G, THHALV10004737M.G, THHALV10004036M.G
5. 2'-deoxycytidine + a nucleoside triphosphate => dCMP + a nucleoside diphosphate + H+ (EC 2.7.1.74; DEOXYCYTIDINE-KINASE-RXN)
   enzyme: 2'-deoxycytidine kinase, encoded by THHALV10018309M.G
   follows step 1

Genes (18): THHALV10026995M.G, THHALV10002058M.G, THHALV10023108M.G, THHALV10022646M.G, THHALV10024973M.G, THHALV10000156M.G, THHALV10013314M.G, THHALV10000569M.G, THHALV10000721M.G, THHALV10004067M.G, THHALV10004073M.G, THHALV10021422M.G, THHALV10004071M.G, THHALV10004070M.G, THHALV10004078M.G, THHALV10004737M.G, THHALV10004036M.G, THHALV10018309M.G
